Lipopolysaccharide biosynthesis in Oceanospirillum sediminis

Class: Bacterial outer membrane biogenesis. Proteins placed by automatic annotation (unreviewed entries).

Member: 3-deoxy-8-phosphooctulonate synthase (EC 2.5.1.55). Genes: kdsA (H4O21_00145, A0A839IL27)
  D-arabinose 5-phosphate + phosphoenolpyruvate + H2O = 3-deoxy-alpha-D-manno-2-octulosonate-8-phosphate + phosphate [RHEA:14053]
Member: Kdo2-lipid IVA acyltransferase (EC 2.3.1.241). Genes: lpxL (H4O21_07320, A0A839IQB2)
  an alpha-Kdo-(2->4)-alpha-Kdo-(2->6)-lipid IVA + a fatty acyl-[ACP] = an alpha-Kdo-(2->4)-alpha-Kdo-(2->6)-(acyl)-lipid IVA + holo-[ACP] [RHEA:69396]
